A KEGG organism pathway
Organism: Monodelphis domestica (gray short-tailed opossum) (Eukaryotes > Animals > Mammals > Didelphimorphia)
Derived from the reference map by orthology, which does not show that the pathway is active here.

Reactions:
- L-Cysteine => 3-Sulfino-L-alanine. L-Cysteine + Oxygen <=> 3-Sulfino-L-alanine (R00893, EC 1.13.11.20). Catalysed by cysteine dioxygenase: CDO1 (100015236).
- L-Cysteate => Taurine. L-Cysteate <=> Taurine + CO2 (R01682, EC 4.1.1.15, 4.1.1.29). Catalysed by glutamate decarboxylase: GAD1 (100017915), 100024319, GAD2 (100019319); sulfinoalanine decarboxylase / aspartate 1-decarboxylase: GADL1 (100031922), CSAD (100010648).
- Taurine => 5-L-Glutamyl-taurine. (5-L-Glutamyl)-peptide + Taurine <=> Peptide + 5-L-Glutamyl-taurine (R01687, EC 2.3.2.2). Catalysed by gamma-glutamyltranspeptidase / glutathione hydrolase: GGT6 (100027933), GGT7 (100028557); gamma-glutamyltranspeptidase / glutathione hydrolase / leukotriene-C4 hydrolase: GGT5 (100011908), 100022333.
- Taurine => Taurocholate. Choloyl-CoA + Taurine <=> CoA + Taurocholate (R03720, EC 2.3.1.65). Catalysed by bile acid-CoA:amino acid N-acyltransferase: BAAT (100023136), 100017693.
- 3-Sulfino-L-alanine => Hypotaurine. 3-Sulfino-L-alanine <=> Hypotaurine + CO2 (R02466, EC 4.1.1.15, 4.1.1.29). Catalysed by glutamate decarboxylase: GAD1, 100024319, GAD2; sulfinoalanine decarboxylase / aspartate 1-decarboxylase: GADL1, CSAD.
- Hypotaurine => Taurine. Hypotaurine + NADPH + H+ + Oxygen <=> Taurine + NADP+ + H2O (R12959, EC 1.8.1.-). Catalysed by dimethylaniline monooxygenase (N-oxide forming) / hypotaurine monooxygenase: 100020127, FMO5 (100011800), FMO1 (100020158), FMO4 (100020188), 100020223, FMO3 (100020096), FMO2 (100619430), 100017133, 100020065, 100617961, 100017088, 100618044.
- Cysteamine => Hypotaurine. Cysteamine + Oxygen <=> Hypotaurine (R02467, EC 1.13.11.19). Catalysed by cysteamine dioxygenase: ADO (100017045).

Compounds on the reference map, across all species:
Pyruvate; Acetyl-CoA; L-Glutamate; 2-Oxoglutarate; Acetate; L-Alanine; Acetaldehyde; Sulfite; L-Cysteine; Acetyl phosphate; Taurine; L-Cysteate; Hypotaurine; Sulfoacetaldehyde; 3-Sulfino-L-alanine; Cysteamine; Taurocyamine; N-Phosphotaurocyamine; Taurocholate; 2-Hydroxyethanesulfonate; 5-L-Glutamyl-taurine; Aminoacetaldehyde; Sulfoacetate; Sulfoacetyl-CoA

Name of this pathway: Taurine and hypotaurine metabolism - Monodelphis domestica (gray short-tailed opossum)
KEGG pathway mdo00430
Class: Metabolism > Metabolism of other amino acids

Related pathways:
- Cysteine and methionine metabolism; Glutathione metabolism; Pyruvate metabolism; Sulfur metabolism
